# Protein translocation > peroxisome > PEX19 insertion system > PEX3-recruiting component PEX16

Organism: Davidia involucrata
Source: MapMan bin assignment (PLAZA 5.0)

Genes assigned to this bin (2):
- Dinv43746
- Dinv32412

Identifier: 23.4.2.3
Parent bin: Protein translocation > peroxisome > PEX19 insertion system
